Pathway: Nicotinate and nicotinamide metabolism - Pseudoduganella lutea
KEGG pathway plue00760
Organism: Pseudoduganella lutea (Prokaryotes > Bacteria > Betaproteobacteria > Pseudoduganella)
Genes are placed on KEGG's reference pathway by orthology. The organism may not use every step.
Only part of this genome's gene assignments is listed here.
Class: Metabolism > Metabolism of cofactors and vitamins

[Reactions]
* Iminoaspartate => Quinolinate. Quinolinate + 2 H2O + Orthophosphate <=> Iminoaspartate + Glycerone phosphate (R04292, EC 2.5.1.72). Catalysed by quinolinate synthase: nadA (EWM63_28690).
* Nicotinate D-ribonucleotide <=> Nicotinate. Nicotinate D-ribonucleotide + Diphosphate + ADP + Orthophosphate <=> Nicotinate + 5-Phospho-alpha-D-ribose 1-diphosphate + ATP + H2O + H+ (R01724, EC 6.3.4.21). Catalysed by nicotinate phosphoribosyltransferase: pncB (EWM63_06290).
* Nicotinate D-ribonucleotide => Nicotinate D-ribonucleoside. Nicotinate D-ribonucleotide + H2O <=> Nicotinate D-ribonucleoside + Orthophosphate (R03346, EC 3.1.3.5). Catalysed by 5'/3'-nucleotidase: surE (EWM63_20710).
* Nicotinate D-ribonucleoside <=> Nicotinate. Nicotinate D-ribonucleoside + Orthophosphate <=> Nicotinate + alpha-D-Ribose 1-phosphate + H+ (R02295, EC 2.4.2.1). Catalysed by purine-nucleoside phosphorylase: xapA (EWM63_07860).
* Deamino-NAD+ => Nicotinate D-ribonucleotide. Deamino-NAD+ + H2O <=> AMP + Nicotinate D-ribonucleotide (R03004, EC 3.6.1.22). Catalysed by NAD+ diphosphatase: EWM63_14345.
* NAD+ => Nicotinamide D-ribonucleotide. NAD+ + H2O <=> AMP + Nicotinamide D-ribonucleotide (R00103, EC 3.6.1.22). Catalysed by NAD+ diphosphatase: EWM63_14345.
* Nicotinamide D-ribonucleotide => Nicotinamide-beta-riboside. Nicotinamide D-ribonucleotide + H2O <=> Nicotinamide-beta-riboside + Orthophosphate (R02323, EC 3.1.3.5). Catalysed by 5'/3'-nucleotidase: surE.
* Nicotinamide-beta-riboside <=> Nicotinamide. Nicotinamide-beta-riboside + Orthophosphate <=> Nicotinamide + alpha-D-Ribose 1-phosphate (R02294, EC 2.4.2.1). Catalysed by purine-nucleoside phosphorylase: xapA.
